# Carbohydrate metabolism > fermentation

Organism: Lupinus albus
Source: MapMan bin assignment (PLAZA 5.0)

Carbohydrate metabolism > fermentation > acetic acid biosynthesis (8):
Lalb_Chr07g0191401, Lalb_Chr19g0124361, Lalb_Chr16g0382311, Lalb_Chr23g0271341, Lalb_Chr18g0059191, Lalb_Chr09g0335031, Lalb_Chr04g0253571, Lalb_Chr01g0023181

Carbohydrate metabolism > fermentation > lactic acid fermentation (1):
- Lalb_Chr05g0225731

Identifier: 3.11
Parent bin: Carbohydrate metabolism
Child terms with annotated genes: Carbohydrate metabolism > fermentation > acetic acid biosynthesis (8); Carbohydrate metabolism > fermentation > lactic acid fermentation (1)
